Multi-process regulation > UPR (Unfolded Protein Response) signalling > S1P/S2P-bZIP17/28 pathway > transcription factor protease (S1P)
Solanum lycopersicum, MapMan bin assignment (PLAZA 5.0)

Identifier: 27.11.2.1
Parent bin: Multi-process regulation > UPR (Unfolded Protein Response) signalling > S1P/S2P-bZIP17/28 pathway

Genes assigned to this bin (1):
- LOC101247955 (subtilisin-like protease SBT6.1)
